Tyrosine, Tryptophan, and Phenylalanine Metabolism in Flavobacterium enshiense DK69
Subsystem of EMBL GEMs Flavobacterium enshiense DK69, a genome-scale metabolic model of Flavobacterium enshiense DK69. It holds 20 reactions and 19 genes.
The model file names no subsystems; reactions are grouped by the subsystem or pathway that their identifiers have in BiGG, VMH, KEGG or MetaCyc, so a group may be only a fragment of its pathway.

- D-Erythrose 4-phosphate + H2O + Phosphoenolpyruvate => 2-Dehydro-3-deoxy-D-arabino-heptonate 7-phosphate + Phosphate in the cytosol. 3-deoxy-D-arabino-heptulosonate 7-phosphate synthetase (EC 2.5.1.54), encoded by WP_035630704.1.
- 2-Dehydro-3-deoxy-D-arabino-heptonate 7-phosphate => 3-Dehydroquinate + Phosphate in the cytosol. 3-dehydroquinate synthase (EC 4.2.3.4), encoded by WP_023572546.1.
- 3-Dehydroquinate => 3-Dehydroshikimate + H2O in the cytosol. 3-dehydroquinate dehydratase, irreversible (EC 4.2.1.10), encoded by WP_023573696.1.
- 3-Dehydroshikimate + H+ + NADPH <=> NADP+ + Shikimate in the cytosol. Shikimate dehydrogenase (EC 1.1.1.282), encoded by WP_023574362.1.
- ATP + Shikimate => ADP + H+ + Shikimate 5-phosphate in the cytosol. Shikimate kinase (EC 2.7.1.71), encoded by WP_035630768.1.
- Phosphoenolpyruvate + Shikimate 5-phosphate <=> 5-O-(1-Carboxyvinyl)-3-phosphoshikimate + Phosphate in the cytosol. 3-phosphoshikimate 1-carboxyvinyltransferase (EC 2.5.1.19), encoded by WP_023574583.1.
- 5-O-(1-Carboxyvinyl)-3-phosphoshikimate => Chorismate + Phosphate in the cytosol. Chorismate synthase (EC 4.2.3.5), encoded by WP_023572422.1.
- Chorismate + L-Glutamine => Anthranilate + L-Glutamate + H+ + Pyruvate in the cytosol. Anthranilate synthase (EC 4.1.3.27), encoded by WP_023572201.1 or WP_023572203.1 or (WP_023572202.1 and WP_023572203.1).
- Anthranilate + 5-Phospho-alpha-D-ribose 1-diphosphate => Diphosphate + N-(5-Phospho-D-ribosyl)anthranilate in the cytosol. Anthranilate phosphoribosyltransferase (EC 2.4.2.18), encoded by WP_023572201.1 or WP_023572203.1.
- N-(5-Phospho-D-ribosyl)anthranilate => 1-(2-Carboxyphenylamino)-1-deoxy-D-ribulose 5-phosphate in the cytosol. Phosphoribosylanthranilate isomerase (irreversible) (EC 5.3.1.24), encoded by WP_035629890.1.
- 1-(2-Carboxyphenylamino)-1-deoxy-D-ribulose 5-phosphate + H+ => C'-(3-Indolyl)-glycerol 3-phosphate + CO2 + H2O in the cytosol. Indole-3-glycerol-phosphate synthase (EC 4.1.1.48), encoded by WP_023572200.1 or WP_035629890.1.
- C'-(3-Indolyl)-glycerol 3-phosphate + L-Serine => Glyceraldehyde 3-phosphate + H2O + L-Tryptophan in the cytosol. Tryptophan synthase (indoleglycerol phosphate) (EC 4.2.1.20), encoded by WP_023572197.1 or (WP_023572197.1 and WP_035629891.1).
- C'-(3-Indolyl)-glycerol 3-phosphate => Glyceraldehyde 3-phosphate + Indole in the cytosol. Tryptophan synthase (indoleglycerol phosphate) (EC 4.2.1.20), encoded by WP_023572197.1.
- Indole + L-Serine => H2O + L-Tryptophan in the cytosol. Tryptophan synthase (indole) (EC 4.2.1.20), encoded by WP_035629891.1.
- 2-Oxoglutarate + L-Phenylalanine <=> L-Glutamate + Phenylpyruvate in the cytosol. Phenylalanine transaminase (EC 2.6.1.9), encoded by WP_023573422.1 or WP_023574218.1 or WP_035630705.1.
- 2-Oxoglutarate + L-Tyrosine <=> 3-(4-Hydroxyphenyl)pyruvate + L-Glutamate in the cytosol. Tyrosine transaminase (EC 2.6.1.1, 2.6.1.5, 2.6.1.57), encoded by WP_023573422.1 or WP_023574218.1 or WP_035630705.1.
- CoA + Phenylpyruvate + Ferredoxin (oxidized form 4:2) <=> CO2 + H+ + Phenylacetyl-CoA + Ferredoxin (reduced form 4:2) in the cytosol. Indolepyruvate ferredoxin oxidoreductase (phenylpyvurate), no gene assigned.
- Chorismate => Prephenate in the cytosol. Chorismate mutase (EC 5.4.99.5), encoded by WP_035630704.1 or WP_035630722.1.
- NAD+ + Prephenate => 3-(4-Hydroxyphenyl)pyruvate + CO2 + NADH in the cytosol. Prephenate dehydrogenase (EC 1.3.1.12), encoded by WP_035630721.1.
- H+ + Prephenate => CO2 + H2O + Phenylpyruvate in the cytosol. Prephenate dehydratase (EC 4.2.1.91), encoded by WP_035630722.1.

Genes: WP_023572201.1, WP_023572203.1, WP_023572202.1, WP_035630704.1, WP_035630722.1, WP_023572422.1, WP_023572546.1, WP_023573696.1, WP_023572200.1, WP_035629890.1, WP_023573422.1, WP_023574218.1, WP_035630705.1, WP_035630721.1, WP_023574583.1, WP_023574362.1, WP_035630768.1, WP_023572197.1, WP_035629891.1